Protoheme biosynthesis in Brevibacterium antiquum

Class: Porphyrin-containing compound metabolism. Proteins placed by automatic annotation (unreviewed entries).

Member: coproporphyrinogen III oxidase (coproporphyrin-forming) (EC 1.3.3.15). Genes: BANT10_00107 (A0A2H1HMX3)
  coproporphyrinogen III + 3 O2 = coproporphyrin III + 3 H2O2 [RHEA:43436]
Member: coproporphyrin ferrochelatase (EC 4.99.1.9). Genes: cpfC (BANT10_00090, A0A2H1HMJ3)
  Fe-coproporphyrin III + 2 H(+) = coproporphyrin III + Fe(2+) [RHEA:49572]
